Cell wall organisation > lignin > monolignol biosynthesis > caffeoyl-CoA 3-O-methyltransferase (CCoA-OMT)
Daucus carota, MapMan bin assignment (PLAZA 5.0)

Identifier: 21.6.1.4
Parent bin: Cell wall organisation > lignin > monolignol biosynthesis

Genes assigned to this bin (8):
DCAR_001630, DCAR_012003, DCAR_012004, DCAR_016701, DCAR_018953, DCAR_029073, DCAR_030286, DCAR_030287
